Organism: Veillonella rodentium. Proteins placed by automatic annotation (unreviewed entries).

Sub-pathway: L-seryl-tRNA(Sec) from L-serine and tRNA(Sec)
Step 1 of 1: serine--tRNA ligase (EC 6.1.1.11). Genes: serS (SAMEA44547418_00536, A0A239YMV4)
  tRNA(Sec) + L-serine + ATP = L-seryl-tRNA(Sec) + AMP + diphosphate + H(+) [RHEA:42580]
  tRNA(Ser) + L-serine + ATP = L-seryl-tRNA(Ser) + AMP + diphosphate + H(+) [RHEA:12292]

Pathway: selenocysteinyl-tRNA(Sec) biosynthesis (aminoacyl-trna biosynthesis) in Veillonella rodentium.
